Organism: Acinetobacter puyangensis. Proteins placed by automatic annotation (unreviewed entries).

Sub-pathway: lipid IV(A) from (3R)-3-hydroxytetradecanoyl-[acyl-carrier-protein] and UDP-N-acetyl-alpha-D-glucosamine
Step 1 of 6: acyl-[acyl-carrier-protein]--UDP-N-acetylglucosamine O-acyltransferase (EC 2.3.1.129). Genes: lpxA (SAMN05421731_104302, A0A240E877)
  a (3R)-hydroxyacyl-[ACP] + UDP-N-acetyl-alpha-D-glucosamine = a UDP-3-O-[(3R)-3-hydroxyacyl]-N-acetyl-alpha-D-glucosamine + holo-[ACP] [RHEA:67812]
Step 2 of 6: UDP-3-O-acyl-N-acetylglucosamine deacetylase (EC 3.5.1.108). Genes: lpxC (SAMN05421731_10780, A0A240ECL3)
  a UDP-3-O-[(3R)-3-hydroxyacyl]-N-acetyl-alpha-D-glucosamine + H2O = a UDP-3-O-[(3R)-3-hydroxyacyl]-alpha-D-glucosamine + acetate [RHEA:67816]
Step 4 of 6: UDP-2,3-diacylglucosamine diphosphatase (EC 3.6.1.54). Genes: lpxH (SAMN05421731_101859, A0A240E7E2)
  UDP-2-N,3-O-bis[(3R)-3-hydroxytetradecanoyl]-alpha-D-glucosamine + H2O = 2-N,3-O-bis[(3R)-3-hydroxytetradecanoyl]-alpha-D-glucosaminyl 1-phosphate + UMP + 2 H(+) [RHEA:25213]
Step 6 of 6: tetraacyldisaccharide 4'-kinase (EC 2.7.1.130). Genes: lpxK (SAMN05421731_10579, A0A240EC93)
  a lipid A disaccharide + ATP = a lipid IVA + ADP + H(+) [RHEA:67840]

Pathway: lipid IV(A) biosynthesis (glycolipid biosynthesis) in Acinetobacter puyangensis.
